Folate metabolism in Proteus vulgaris KCTC 2579
Subsystem of AGORA2 Proteus vulgaris KCTC 2579, a genome-scale metabolic model of Proteus vulgaris KCTC 2579, version 2.01. It holds 23 reactions and 19 genes.
Reactions are grouped by the subsystem they have in other AGORA2 strains.

reaction | equation | compartment | EC | gene rule | PMID
ADCS: 4-amino-4-deoxychorismate synthase | chorismate + L-glutamine => 4-amino-4-deoxychorismate + L-glutamate | cytoplasm | 2.6.1.85 | Proteus_vulgaris_KCTC_2579__.RAST.CDS.2740 or Proteus_vulgaris_KCTC_2579__.RAST.CDS.874 or Proteus_vulgaris_KCTC_2579__.RAST.CDS.398 | -
ADCL: 4-aminobenzoate synthase | 4-amino-4-deoxychorismate => 4-Aminobenzoate + proton + Pyruvate | cytoplasm | 4.1.3.38 | Proteus_vulgaris_KCTC_2579__.RAST.CDS.1159 | -
DHPS: dihydropteroate synthase | 2-Amino-4-hydroxy-6-hydroxymethyl-7,8-dihydropteridine + 4-Aminobenzoate => Dihydropteroate + Water | cytoplasm | 2.5.1.15 | Proteus_vulgaris_KCTC_2579__.RAST.CDS.3216 | -
DHFS: dihydrofolate synthase | ATP + Dihydropteroate + L-glutamate => ADP + 7,8-Dihydrofolate + proton + hydrogenphosphate | cytoplasm | 6.3.2.12 | Proteus_vulgaris_KCTC_2579__.RAST.CDS.134 and Proteus_vulgaris_KCTC_2579__.RAST.CDS.134 | -
DHFOR2: dihydrofolate reductase | 7,8-Dihydrofolate + Nicotinamide adenine dinucleotide phosphate <=> Folate + Nicotinamide adenine dinucleotide phosphate - reduced | cytoplasm | 1.5.1.3 | Proteus_vulgaris_KCTC_2579__.RAST.CDS.2421 | -
DHFR: Dihydrofolate Reductase | 7,8-Dihydrofolate + proton + Nicotinamide adenine dinucleotide phosphate - reduced <=> Nicotinamide adenine dinucleotide phosphate + 5,6,7,8-Tetrahydrofolate | cytoplasm | 1.5.1.3 | Proteus_vulgaris_KCTC_2579__.RAST.CDS.2421 | -
FPGS_tm: TetrahydrofolateL-glutamate gamma-ligase (ADP-forming) | ATP + L-glutamate + 5,6,7,8-Tetrahydrofolate => ADP + proton + hydrogenphosphate + Tetrahydrofolyl-[Glu](2) | cytoplasm | 6.3.2.17 | Proteus_vulgaris_KCTC_2579__.RAST.CDS.134 and Proteus_vulgaris_KCTC_2579__.RAST.CDS.134 | -
FTHFL: Formate-Tetrahydrofolate Ligase | ATP + Formate + 5,6,7,8-Tetrahydrofolate => 10-Formyltetrahydrofolate + ADP + hydrogenphosphate | cytoplasm | 6.3.2.17 | Proteus_vulgaris_KCTC_2579__.RAST.CDS.1382 | -
FPGS7: Folylpolyglutamate Synthetase (10Fthf) | 10-Formyltetrahydrofolate + ATP + 4 L-glutamate => 10-formyltetrahydrofolate-[Glu](5) + ADP + 3 Water + proton + hydrogenphosphate | cytoplasm | 6.3.2.17 | Proteus_vulgaris_KCTC_2579__.RAST.CDS.134 and Proteus_vulgaris_KCTC_2579__.RAST.CDS.134 | -
FTHFD: formyltetrahydrofolate deformylase | 10-Formyltetrahydrofolate + Water => Formate + proton + 5,6,7,8-Tetrahydrofolate | cytoplasm | 3.5.1.10 | Proteus_vulgaris_KCTC_2579__.RAST.CDS.535 | -
MTHFC: Methenyltetrahydrofolate Cyclohydrolase | Water + 5,10-Methenyltetrahydrofolate <=> 10-Formyltetrahydrofolate + proton | cytoplasm | 3.5.4.9 | Proteus_vulgaris_KCTC_2579__.RAST.CDS.1382 or (Proteus_vulgaris_KCTC_2579__.RAST.CDS.1777 and Proteus_vulgaris_KCTC_2579__.RAST.CDS.1777) | -
FOLD3: dihydropteroate synthase | 2-Amino-4-hydroxy-6-hydroxymethyl-7,8-dihydropteridine diphosphate + 4-Aminobenzoate => Dihydropteroate + Diphosphate | cytoplasm | 2.5.1.15 | Proteus_vulgaris_KCTC_2579__.RAST.CDS.3216 | -
AKP1: alkaline phosphatase (Dihydroneopterin) | 7,8-dihydroneopterin 3-triphosphate(4-) + 3 Water => Dihydroneopterin + 2 proton + 3 hydrogenphosphate | cytoplasm | 3.1.3.1 | Proteus_vulgaris_KCTC_2579__.RAST.CDS.2065 or Proteus_vulgaris_KCTC_2579__.RAST.CDS.2525 or Proteus_vulgaris_KCTC_2579__.RAST.CDS.2324 | -
DHNPA: dihydroneopterin aldolase | Dihydroneopterin => 2-Amino-4-hydroxy-6-hydroxymethyl-7,8-dihydropteridine + glycolaldehyde | cytoplasm | 4.1.2.25 | Proteus_vulgaris_KCTC_2579__.RAST.CDS.2447 | -
HPPK: 2-amino-4-hydroxy-6-hydroxymethyldihydropteridine diphosphokinase | 2-Amino-4-hydroxy-6-hydroxymethyl-7,8-dihydropteridine + ATP => 2-Amino-4-hydroxy-6-hydroxymethyl-7,8-dihydropteridine diphosphate + AMP + proton | cytoplasm | 2.7.6.3 | Proteus_vulgaris_KCTC_2579__.RAST.CDS.2255 | -
DAPMDH: Meso-diaminopimelate D-dehydrogenase | meso-2,6-Diaminoheptanedioate + Water + Nicotinamide adenine dinucleotide phosphate <=> proton + L-2-Amino-6-oxopimelate + Nicotinamide adenine dinucleotide phosphate - reduced + Ammonium | cytoplasm | 1.4.1.16 | Proteus_vulgaris_KCTC_2579__.RAST.CDS.2208 | -
FTHFCL: 5-Formethyltetrahydrofolate Cyclo-Ligase | 5-formyltetrahydrofolate(2-) + ATP => ADP + 5,10-Methenyltetrahydrofolate + hydrogenphosphate | cytoplasm | 6.3.3.2 | Proteus_vulgaris_KCTC_2579__.RAST.CDS.1636 | -
MTHFD: Methylenetetrahydrofolate Dehydrogenase (NADP) | 5,10-Methylenetetrahydrofolate + Nicotinamide adenine dinucleotide phosphate <=> 5,10-Methenyltetrahydrofolate + Nicotinamide adenine dinucleotide phosphate - reduced | cytoplasm | 1.5.1.5 | Proteus_vulgaris_KCTC_2579__.RAST.CDS.1777 and Proteus_vulgaris_KCTC_2579__.RAST.CDS.1777 | -
METFR: methylenetetrahydrofolate reductase NADPH2 | 5-Methyltetrahydrofolate + Nicotinamide adenine dinucleotide phosphate <=> 2 proton + 5,10-Methylenetetrahydrofolate + Nicotinamide adenine dinucleotide phosphate - reduced | cytoplasm | 1.5.1.20 | Proteus_vulgaris_KCTC_2579__.RAST.CDS.2834 | -
r0120: GTP 7, 8-8, 9-Dihydrolase | GTP + Water => Formamidopyrimidine nucleoside triphosphate | cytoplasm | 3.5.4.16 | Proteus_vulgaris_KCTC_2579__.RAST.CDS.1412 | -
r0775: Formamidopyrimidine Nucleoside Triphosphate 7, 8-8, 9-Dihydrolase | Formamidopyrimidine nucleoside triphosphate + Water => 2,5-Diaminopyrimidine nucleoside triphosphate + Formate + proton | cytoplasm | 3.5.4.16 | Proteus_vulgaris_KCTC_2579__.RAST.CDS.1412 | -
r0777: GTP 7, 8-8, 9-Dihydrolase | 2,5-Diaminopyrimidine nucleoside triphosphate => 2,5-Diamino-6-(5-triphosphoryl-3,4-trihydroxy-2-oxopentyl)- amino-4-oxopyrimidine | cytoplasm | 3.5.4.16 | Proteus_vulgaris_KCTC_2579__.RAST.CDS.1412 | -
r0708: 2-Amino-4-Hydroxy-6- (Erythro-1, 2, 3-Trihydroxypropyl) Dihydropteridine Triphosphate 7, 8-8, 9-Dihydrolase | 7,8-dihydroneopterin 3-triphosphate(4-) + Water => 2,5-Diamino-6-(5-triphosphoryl-3,4-trihydroxy-2-oxopentyl)- amino-4-oxopyrimidine | cytoplasm | 3.5.4.16 | Proteus_vulgaris_KCTC_2579__.RAST.CDS.1412 | -

Genes: Proteus_vulgaris_KCTC_2579__.RAST.CDS.1159, Proteus_vulgaris_KCTC_2579__.RAST.CDS.2740, Proteus_vulgaris_KCTC_2579__.RAST.CDS.874, Proteus_vulgaris_KCTC_2579__.RAST.CDS.398, Proteus_vulgaris_KCTC_2579__.RAST.CDS.2065, Proteus_vulgaris_KCTC_2579__.RAST.CDS.2525, Proteus_vulgaris_KCTC_2579__.RAST.CDS.2324, Proteus_vulgaris_KCTC_2579__.RAST.CDS.2208, Proteus_vulgaris_KCTC_2579__.RAST.CDS.2421, Proteus_vulgaris_KCTC_2579__.RAST.CDS.134, Proteus_vulgaris_KCTC_2579__.RAST.CDS.2447, Proteus_vulgaris_KCTC_2579__.RAST.CDS.3216, Proteus_vulgaris_KCTC_2579__.RAST.CDS.1636, Proteus_vulgaris_KCTC_2579__.RAST.CDS.535, Proteus_vulgaris_KCTC_2579__.RAST.CDS.1382, Proteus_vulgaris_KCTC_2579__.RAST.CDS.2255, Proteus_vulgaris_KCTC_2579__.RAST.CDS.2834, Proteus_vulgaris_KCTC_2579__.RAST.CDS.1777, Proteus_vulgaris_KCTC_2579__.RAST.CDS.1412